AGORA2 Xanthomonas massiliensis CSUR P2129: Vitamin B12 metabolism
Organism: Xanthomonas massiliensis CSUR P2129
9 reactions and 4 genes.

- ATP + Cobinamide + H+ ⇌ Adenosyl cobinamide + triphosphate(5-) in the cytosol. Cobinamide adenyltransferase (EC 2.5.1.17), encoded by BN3794_RS05270 or BN3794_RS12665. MetaNetX MNXR81868.
- Adenosyl cobinamide + ATP → Adenosyl cobinamide phosphate + ADP + H+ in the cytosol. Adenosyl cobinamide kinase (EC 2.7.1.156), no gene assigned. MetaNetX MNXR81559.
- Adenosyl cobinamide phosphate + GTP + H+ → Adenosine-GDP-cobinamide + Diphosphate in the cytosol. Adenosyl cobinamide phosphate guanyltransferase (EC 2.7.1.156), no gene assigned. MetaNetX MNXR356.
- Adenosine-GDP-cobinamide + N1-(alpha-D-ribosyl)-5,6-dimethylbenzimidazole → Adenosylcobalamin + GMP + H+ in the cytosol. Adenosylcobalamin 5-phosphate synthase (EC 3.1.3.73), no gene assigned. MetaNetX MNXR81563.
- ATP + Cob(I)alamin + H+ ⇌ Adenosylcobalamin + triphosphate(5-) in the cytosol. cob(I)alamin adenosyltransferase (EC 2.5.1.17), encoded by BN3794_RS05270 or BN3794_RS12665. MetaNetX MNXR81874.
- ATP + Co2+ + H2O + Hydrogenobyrinate a,c diamide → ADP + Cob(II)yrinate a,c diamide + 3 H+ + phosphate in the cytosol. cobaltochelatase (EC 6.6.1.2), encoded by BN3794_RS00675. MetaNetX MNXR82024.
- 2 S-Adenosyl-L-methionine + Coproporphyrinogen III → 2 CO2 + 2 5-Deoxyadenosine + 2 L-methionine + Protoporphyrinogen IX in the cytosol. Oxygen Independent coproporphyrinogen-III oxidase (EC 1.3.99.22), encoded by BN3794_RS08710. MetaNetX MNXR1273.
- ATP + Cob(I)yrinate a,c diamide + H+ → Adenosyl cobyrinate diamide + triphosphate(5-) in the cytosol. cob(I)yrinic acid a,c-diamide adenosyltransferase (EC 2.5.1.17), encoded by BN3794_RS05270 or BN3794_RS12665. MetaNetX MNXR82082.
- N1-(5-Phospho-alpha-D-ribosyl)-5,6-dimethylbenzimidazole + H2O → phosphate + N1-(alpha-D-ribosyl)-5,6-dimethylbenzimidazole in the cytosol. alpha-ribazole 5-phosphate phosphatase (EC 3.1.3.-), no gene assigned. MetaNetX MNXR4671.

Genes: BN3794_RS05270, BN3794_RS12665, BN3794_RS00675, BN3794_RS08710